Carbohydrate-active enzymes of one genome, by CAZy family (locus or protein name [GenBank protein]).
Glycoside Hydrolases (GH) in 25 proteins; GlycosylTransferases (GT) in 36 proteins; Carbohydrate Esterases (CE) in 1 proteins; Carbohydrate-Binding Modules (CBM) in 6 proteins

GH1
  D5R93_11880 [AYD90521.1]
GH3
  D5R93_01890 [AYD90733.1]
  D5R93_02100 [AYD89145.1]
  D5R93_07880 [AYD89962.1]
  D5R93_07885 [AYD89963.1]
GH13
  D5R93_09365 (TreS) [AYD90939.1]
  D5R93_12640 [AYD90635.1]
  D5R93_00935 [AYD88972.1]
  D5R93_00475 (fragment) [AYD90702.1]
  D5R93_09360 [AYD90938.1]
GH15
  D5R93_11470 [AYD90998.1]
GH23
  D5R93_02325 [AYD89184.1]
  D5R93_07585 [AYD89921.1]
GH30
  D5R93_05045 [AYD89581.1]
GH31
  D5R93_03935 [AYD90785.1]
GH32
  D5R93_12515 [AYD90618.1]
GH36
  D5R93_12860 [AYD90668.1]
  D5R93_08630 [AYD90063.1]
GH42
  D5R93_05040 [AYD89580.1]
GH78
  D5R93_11885 [AYD90522.1]
GH84
  D5R93_03910 [AYD89417.1]
GT1
  D5R93_08145 [AYD90001.1]
GT2
  D5R93_09970 [AYD90954.1]
  D5R93_10105 [AYD90272.1]
  D5R93_00575 [AYD88926.1]
  D5R93_09945 [AYD90246.1]
  D5R93_07870 [AYD89961.1]
  D5R93_11100 [AYD90411.1]
  D5R93_06615 [AYD89792.1]
  D5R93_11090 [AYD90409.1]
  D5R93_11095 (fragment) [AYD90410.1]
  D5R93_11795 [AYD91009.1]
  D5R93_09990 [AYD90253.1]
GT4
  D5R93_08150 [AYD90002.1]
  D5R93_11135 [AYD90416.1]
  D5R93_08425 [AYD90908.1]
  D5R93_01975 [AYD89127.1]
  D5R93_06175 [AYD89738.1]
  D5R93_10080 [AYD90956.1]
  D5R93_05505 [AYD89636.1]
  D5R93_09020 [AYD90108.1]
  D5R93_02475 [AYD90746.1]
  D5R93_11130 [AYD90415.1]
  D5R93_08990 [AYD90102.1]
  D5R93_10060 [AYD90266.1]
GT4+GT4
  D5R93_09955 [AYD90248.1]
GT4+GTnc
  D5R93_10045 [AYD90263.1]
GT35
  D5R93_04100 (GlgP) [AYD89447.1]
GT39
  D5R93_11295 [AYD90441.1]
GT51
  D5R93_12730 [AYD90647.1]
  D5R93_01080 [AYD88996.1]
GT119
  D5R93_00100 [AYD88858.1]
GTnc
  D5R93_10065 (fragment) [AYD90955.1]
  D5R93_09995 [AYD90254.1]
  D5R93_09915 (fragment) [AYD90240.1]
  D5R93_10040 [AYD90262.1]
CE9
  D5R93_09500 [AYD90176.1]
CBM48+GH13
  D5R93_06125 (TreZ) [AYD89734.1]
  D5R93_01165 (PulA) [AYD90719.1]
  D5R93_09375 (GlgB) [AYD90157.1]
  D5R93_09345 (GlgX) [AYD90154.1]
CBM50
  D5R93_08435 [AYD90031.1]
  D5R93_03525 [AYD89365.1]

Together, these records describe Actinomyces lilanjuaniae 2129.